Pathway: ABC transporters - Rousettus aegyptiacus (Egyptian rousette)
KEGG pathway ray02010
Organism: Rousettus aegyptiacus (Egyptian rousette) (Eukaryotes > Animals > Mammals > Chiroptera)
Genes are placed on KEGG's reference pathway by orthology. The organism may not use every step.
Class: Environmental Information Processing > Membrane transport

Genes:
- CFTR (107519971): cystic fibrosis transmembrane conductance regulator [K05031; EC 5.6.1.6]
- ABCC8 (107508030): ATP-binding cassette sub-family C member 8 isoform X1 [K05032]
- ABCC9 (107508578): ATP-binding cassette sub-family C member 9 isoform X1 [K05033]
- ABCA1 (107516398): phospholipid-transporting ATPase ABCA1 isoform X1 [K05641]
- ABCA2 (107503077): LOW QUALITY PROTEIN: ATP-binding cassette sub-family A member 2 [K05642]
- 107506015: LOW QUALITY PROTEIN: ATP-binding cassette sub-family A member 17 [K05643]
- 107506041: ATP-binding cassette sub-family A member 3 [K05643]
- 107516059: ATP-binding cassette sub-family A member 3 [K05643]
- 107516105: ATP-binding cassette sub-family A member 3 isoform X1 [K05643]
- ABCA4 (107504738): retinal-specific phospholipid-transporting ATPase ABCA4 [K05644]
- ABCA7 (107500910): phospholipid-transporting ATPase ABCA7 isoform X1 [K05645]
- ABCA12 (107513393): ATP-binding cassette sub-family A member 12 [K05646]
- ABCA13 (107512371): ATP-binding cassette sub-family A member 13 [K05647]
- ABCA5 (107510281): ATP-binding cassette sub-family A member 5 [K05648]
- ABCA6 (107510285): ATP-binding cassette sub-family A member 6 isoform X2 [K05649]
- ABCA8 (107510286): ATP-binding cassette sub-family A member 8 isoform X1 [K05650]
- ABCA9 (107510283): ATP-binding cassette sub-family A member 9 [K05651]
- ABCA10 (107510282): ATP-binding cassette sub-family A member 10 isoform X1 [K05652]
- TAP1 (107511995): antigen peptide transporter 1 [K05653; EC 7.4.2.14]
- TAP2 (107511996): antigen peptide transporter 2 [K05654; EC 7.4.2.14]
- ABCB8 (107520317): mitochondrial potassium channel ATP-binding subunit isoform X2 [K05655]
- ABCB9 (107515214): LOW QUALITY PROTEIN: ATP-binding cassette sub-family B member 9 [K05656]
- ABCB10 (107520017): ATP-binding cassette sub-family B member 10, mitochondrial [K05657]
- ABCB1 (107512458): multidrug resistance protein 1 isoform X1 [K05658; EC 7.6.2.2]
- ABCB4 (107512456): phosphatidylcholine translocator ABCB4 isoform X1 [K05659; EC 7.6.2.2]
- ABCB5 (107518115): ATP-binding cassette sub-family B member 5 [K05660]
- ABCB6 (107516751): ATP-binding cassette sub-family B member 6, mitochondrial isoform X1 [K05661]
- ABCB7 (107502969): ATP-binding cassette sub-family B member 7, mitochondrial [K05662]
- ABCB11 (107521043): bile salt export pump isoform X1 [K05664]
- ABCC1 (107516824): multidrug resistance-associated protein 1 isoform X1 [K05665; EC 7.6.2.3]
- ABCC2 (107499761): canalicular multispecific organic anion transporter 1 isoform X1 [K05666]
- ABCC3 (107504507): canalicular multispecific organic anion transporter 2 isoform X1 [K05667]
- ABCC5 (107507015): multidrug resistance-associated protein 5 isoform X1 [K05668]
- ABCC6 (107516859): multidrug resistance-associated protein 6 isoform X1 [K05669]
- ABCC4 (107517650): multidrug resistance-associated protein 4 [K05673]
- ABCC10 (107502003): multidrug resistance-associated protein 7 isoform X1 [K05674]
- ABCD1 (107504703): ATP-binding cassette sub-family D member 1 [K05675; EC 7.6.2.4]
- ABCD2 (107514210): ATP-binding cassette sub-family D member 2 isoform X1 [K05676; EC 7.6.2.4]
- ABCD3 (107517585): ATP-binding cassette sub-family D member 3 isoform X1 [K05677; EC 7.6.2.4]
- ABCD4 (107507721): ATP-binding cassette sub-family D member 4 isoform X1 [K05678; EC 7.6.2.8]
- ABCG1 (107510176): ATP-binding cassette sub-family G member 1 isoform X1 [K05679]
- ABCG4 (107507931): ATP-binding cassette sub-family G member 4 isoform X1 [K05680]
- 107518948: ATP-binding cassette sub-family G member 2 isoform X1 [K05681]
- ABCG2 (107518949): ATP-binding cassette sub-family G member 2 [K05681]
- ABCG5 (107509582): LOW QUALITY PROTEIN: ATP-binding cassette sub-family G member 5 [K05683]
- ABCG8 (107509456): LOW QUALITY PROTEIN: ATP-binding cassette sub-family G member 8 [K05684]
